Organism: Lolium perenne
Source: MapMan bin assignment (PLAZA 5.0)

Protein factor (1):
V3.Lp_chr1_0G1684

Protein factor (1):
V3.Lp_chr2_0G8776

Protein factor (1):
V3.Lp_chr3_0G20542

MapMan bin: DNA damage response > homologous recombination repair (HR) > single-strand annealing (SSA) pathway
Identifier: 14.3.8
Parent bin: DNA damage response > homologous recombination repair (HR)
Child terms with annotated genes: DNA damage response > homologous recombination repair (HR) > single-strand annealing (SSA) pathway > protein factor (RAD51B) (1); DNA damage response > homologous recombination repair (HR) > single-strand annealing (SSA) pathway > protein factor (RAD51D) (1); DNA damage response > homologous recombination repair (HR) > single-strand annealing (SSA) pathway > protein factor (XRCC2) (1)
